A KEGG organism pathway
Organism: Nocardioides panacisoli (Prokaryotes > Bacteria > Actinomycetota > Nocardioides)
Projected from a reference pathway through KEGG orthologs, so not all of it need apply to this organism.

[Genes]
* KUV85_16260: DNA-directed RNA polymerase subunit beta [K03043; EC 2.7.7.6]
* KUV85_16265: DNA-directed RNA polymerase subunit beta' [K03046; EC 2.7.7.6]
* KUV85_17485: DNA-directed RNA polymerase subunit alpha [K03040; EC 2.7.7.6]
* rpoZ (KUV85_05760): DNA-directed RNA polymerase subunit omega [K03060; EC 2.7.7.6]

This pathway is RNA polymerase - Nocardioides panacisoli.
KEGG pathway npc03020
Class: Genetic Information Processing > Transcription
